Galactose metabolism in Prochlorococcus marinus str. NATL2A

Class: Carbohydrate metabolism. Proteins placed by automatic annotation (unreviewed entries).

Member: UDP-glucose 4-epimerase (EC 5.1.3.2). Genes: PMN2A_0221 (Q46LB5)
  UDP-alpha-D-glucose = UDP-alpha-D-galactose [RHEA:22168]
